# Photosynthesis > photophosphorylation > chlororespiration > NADH dehydrogenase-like (NDH) complex > assembly and maintenance > assembly factor (CRR6)

Organism: Oryza sativa Japonica Group
Source: MapMan bin assignment (MapMan store resource 541)

Genes assigned to this bin (1):
- LOC4344752 (protein CHLORORESPIRATORY REDUCTION 6, chloroplastic)

Identifier: 1.1.8.1.6.5
Parent bin: Photosynthesis > photophosphorylation > chlororespiration > NADH dehydrogenase-like (NDH) complex > assembly and maintenance
